map04900 - Anopheles funestus (African malaria mosquito)
KEGG pathway afun04900
Organism: Anopheles funestus (African malaria mosquito) (Eukaryotes > Animals > Insects > Diptera)
The steps and any description are KEGG's general ones. This genome's genes are matched to them by orthology.

Genes:
125767669: 3beta-hydroxy-Delta5-steroid dehydrogenase / steroid Delta-isomerase [K00070; EC 1.1.1.145, 5.3.3.1]
125766273: sepiapterin reductase-like [K00072; EC 1.1.1.153]
Dhpr (125765144): dihydropteridine reductase isoform X1 [K00357; EC 1.5.1.34]
ple (125769985): tyrosine 3-monooxygenase isoform X1 [K00501; EC 1.14.16.2]
Pi3K92E (125763790): phosphatidylinositol 4,5-bisphosphate 3-kinase catalytic subunit beta isoform [K00922; EC 2.7.1.153]
125760466: lipase 3-like [K01052; EC 3.1.1.13]
125760469: lipase 1-like [K01052; EC 3.1.1.13]
125760474: lipase 1-like [K01052; EC 3.1.1.13]
125762275: lipase 3-like [K01052; EC 3.1.1.13]
125762276: lipase 3-like [K01052; EC 3.1.1.13]
125762277: lipase 3-like [K01052; EC 3.1.1.13]
125762441: lipase 3-like [K01052; EC 3.1.1.13]
125763076: lipase 3-like [K01052; EC 3.1.1.13]
125765325: lipase 3-like [K01052; EC 3.1.1.13]
125766011: lipase 1-like [K01052; EC 3.1.1.13]
125768191: lipase 1-like [K01052; EC 3.1.1.13]
Pu (125771993): GTP cyclohydrolase 1 isoform X1 [K01495; EC 3.5.4.16]
125761935: aromatic-L-amino-acid decarboxylase-like isoform X1 [K01593; EC 4.1.1.28, 4.1.1.105]
purple (125766370): 6-pyruvoyl tetrahydrobiopterin synthase [K01737; EC 4.2.3.12, 4.1.2.50]
Pi3K21B (125770071): uncharacterized protein LOC125770071 isoform X1 [K02649]
125761033: protein kinase shaggy-like isoform X1 [K03083; EC 2.7.11.26]
125760672: heat shock protein 70 A1-like [K03283]
125760673: heat shock protein 70 A1-like [K03283]
125760674: heat shock protein 70 A1 [K03283]
125760675: heat shock protein 70 A1-like [K03283]
125760676: heat shock protein 70 A1-like [K03283]
125760677: heat shock protein 70 A1-like [K03283]
125760683: heat shock protein 70 A1 [K03283]
125760684: heat shock protein 70 A1-like [K03283]
125764994: heat shock 70 kDa protein cognate 4 [K03283]
125770950: heat shock 70 kDa protein cognate 4-like [K03283]
125767630: heat shock protein 83-like [K04079]
125767631: heat shock protein 83 [K04079]
125767632: heat shock protein 83 [K04079]
Dop2R (125764143): dopamine D2-like receptor [K04145]
TkR86C (125765278): tachykinin-like peptides receptor 86C [K04224]
125774856: tachykinin-like peptides receptor 99D isoform X1 [K04224]
Lgr1 (125764946): thyrotropin receptor isoform X1 [K04249]
Dsor1 (125762868): dual specificity mitogen-activated protein kinase kinase dSOR1 [K04368; EC 2.7.12.2]
rl (125763949): mitogen-activated protein kinase ERK-A [K04371; EC 2.7.11.24]
hop (125761192): tyrosine-protein kinase hopscotch [K04447; EC 2.7.10.2]
Jra (125772001): transcription factor Jra [K04448]
Akt (125763769): RAC serine/threonine-protein kinase [K04456; EC 2.7.11.1]
nej (125763534): histone lysine acetyltransferase CREBBP isoform X1 [K04498; EC 2.3.1.48]
Med (125764146): mothers against decapentaplegic homolog 4 isoform X1 [K04501]
Galphao (125767735): G protein alpha o subunit isoform X1 [K04534]
Gbeta13F (125770695): guanine nucleotide-binding protein subunit beta-1 [K04536]
Gbeta5 (125768107): guanine nucleotide-binding protein subunit beta-5 [K04539]
Ggamma30A (125766165): guanine nucleotide-binding protein subunit gamma-e isoform X1 [K04547]
125769906: diuretic hormone receptor-like isoform X1 [K04578]
125769907: diuretic hormone receptor-like isoform X1 [K04578]
Galphai (125770690): G protein alpha i subunit [K04630]
Galphas (125768400): guanine nucleotide-binding protein G(s) subunit alpha [K04632]
Galphaq (125768883): G protein alpha q subunit isoform X1 [K04634]
sax (125768210): activin receptor type-1 isoform X1 [K04675; EC 2.7.11.30]
125764799: muscle calcium channel subunit alpha-1-like isoform X1 [K04851]
125764800: muscle calcium channel subunit alpha-1-like isoform X1 [K04851]
Ca-alpha1T (125764894): voltage-dependent T-type calcium channel subunit alpha-1G isoform X1 [K04854]
slo (125762403): calcium-activated potassium channel slowpoke isoform X1 [K04936]
Trpgamma (125762929): transient receptor potential-gamma protein [K04967]
trp (125770321): transient receptor potential protein [K04967]
125765592: gamma-aminobutyric acid receptor subunit alpha-6 [K05175]
125768766: gamma-aminobutyric acid receptor alpha-like [K05175]
Rdl (125769835): gamma-aminobutyric acid receptor subunit beta isoform X1 [K05181]
Lcch3 (125770955): gamma-aminobutyric acid receptor subunit beta-like [K05181]
125769833: glutamate receptor 1-like isoform X1 [K05199]
125769986: glutamate receptor 1-like isoform X1 [K05199]
Nmdar1 (125764087): glutamate [NMDA] receptor subunit 1 [K05208]
Nmdar2 (125765055): glutamate receptor ionotropic, NMDA 2B isoform X1 [K05210]
norpA (125760880): 1-phosphatidylinositol 4,5-bisphosphate phosphodiesterase isoform X1 [K05858; EC 3.1.4.11]
Plc21C (125762937): 1-phosphatidylinositol 4,5-bisphosphate phosphodiesterase classes I and II isoform X1 [K05858; EC 3.1.4.11]
CrebB (125769757): cyclic AMP response element-binding protein B [K05870]
HDAC1 (125771690): histone deacetylase HDAC1 [K06067; EC 3.5.1.98]
Hsl (125764954): hormone-sensitive lipase [K07188; EC 3.1.1.79]
SREBP (125764619): sterol regulatory element-binding protein 1 [K07197]
Tor (125763344): serine/threonine-protein kinase Tor [K07203; EC 2.7.11.1]
125763234: tubulin beta chain-like [K07375]
125768478: tubulin beta-1 chain [K07375]
betaTub60D (125769634): tubulin beta-3 chain isoform X1 [K07375]
125769878: tubulin beta chain-like isoform X1 [K07375]
125770967: tubulin beta chain-like [K07375]
rut (125766985): Ca(2+)/calmodulin-responsive adenylate cyclase isoform X1 [K08041; EC 4.6.1.1]
Adcy2 (125772338): adenylate cyclase type 2 isoform X1 [K08042; EC 4.6.1.1]
Ac3 (125763371): adenylate cyclase type 3 [K08043; EC 4.6.1.1]
Adcy8 (125765759): adenylyl cyclase 78C isoform X1 [K08048; EC 4.6.1.1]
Ac13E (125764604): adenylate cyclase type 9 isoform X1 [K08049; EC 4.6.1.1]
kar (125761557): monocarboxylate transporter 10 [K08187]
Hr38 (125764243): probable nuclear hormone receptor HR38 isoform X1 [K08558]
CrebA (125767332): cyclic AMP response element-binding protein A isoform X1 [K09048]
125764323: GATA-binding factor A isoform X1 [K09183]
scro (125760560): thyroid transcription factor 1 [K09342]
Lim3 (125761933): LIM/homeobox protein Lhx3 isoform X1 [K09374]
125763759: forkhead box protein I1c-like isoform X1 [K09405]
125769815: G1/S-specific cyclin-D2 [K10151]
Stat92E (125764686): signal transducer and transcription activator isoform X1 [K11224]
125772347: signal transducer and transcription activator-like [K11224]
125765381: estradiol 17-beta-dehydrogenase 8 [K13370; EC 1.1.1.62, 1.1.1.239]
Duox (125775114): dual oxidase [K13411; EC 1.6.3.1, 1.11.1.-]
put (125760781): activin receptor type-2A [K13596; EC 2.7.11.30]
125768744: scavenger receptor class B member 1 isoform X1 [K13885]
dsb (125772239): lysosome membrane protein 2 [K13885]
MED14 (125772112): mediator of RNA polymerase II transcription subunit 14 isoform X1 [K15156]
grn (125765310): endothelial transcription factor GATA-2 isoform X1 [K17894]
Actbeta (125766129): inhibin beta chain [K22687]
Smox (125764393): mothers against decapentaplegic homolog 2 [K23605]
